L-proline biosynthesis in Hoeflea marina

Class: Amino-acid biosynthesis. Proteins placed by automatic annotation (unreviewed entries).

Sub-pathway: L-glutamate 5-semialdehyde from L-glutamate
Step 1 of 2: glutamate 5-kinase (EC 2.7.2.11). Genes: proB (DFR52_105341, A0A317PF74)
  L-glutamate + ATP = L-glutamyl 5-phosphate + ADP [RHEA:14877]
Step 2 of 2: glutamate-5-semialdehyde dehydrogenase (EC 1.2.1.41). Genes: proA (DFR52_105340, A0A317PKU6)
  L-glutamate 5-semialdehyde + phosphate + NADP(+) = L-glutamyl 5-phosphate + NADPH + H(+) [RHEA:19541]

Sub-pathway: L-proline from L-glutamate 5-semialdehyde
Step 1 of 1: pyrroline-5-carboxylate reductase (EC 1.5.1.2). Genes: proC (DFR52_106134, A0A317PG19)
  L-proline + NADP(+) = (S)-1-pyrroline-5-carboxylate + NADPH + 2 H(+) [RHEA:14109]
  L-proline + NAD(+) = (S)-1-pyrroline-5-carboxylate + NADH + 2 H(+) [RHEA:14105]
